Organism: Physcomitrium patens
Source: MapMan bin assignment (PLAZA 5.0)

Subunit alpha (4):
LOC112280645, LOC112281163, LOC112282079, Pp3c12_7580

Subunit beta (2):
LOC112273681, LOC112275926

MapMan bin: Cellular respiration > pyruvate oxidation > mitochondrial pyruvate dehydrogenase complex > component E1 heterodimer
Identifier: 2.2.1.1
Parent bin: Cellular respiration > pyruvate oxidation > mitochondrial pyruvate dehydrogenase complex
Child terms with annotated genes: Cellular respiration > pyruvate oxidation > mitochondrial pyruvate dehydrogenase complex > component E1 heterodimer > subunit alpha (4); Cellular respiration > pyruvate oxidation > mitochondrial pyruvate dehydrogenase complex > component E1 heterodimer > subunit beta (2)
